Fatty acid beta-oxidation in Opisthorchis viverrini

Class: Lipid metabolism. Proteins placed by automatic annotation (unreviewed entries).

Member. Genes: T265_08169 (A0A075A985)
  (3S)-hydroxyhexadecanoyl-CoA + NAD(+) = 3-oxohexadecanoyl-CoA + NADH + H(+) [RHEA:31159]
  (3S)-hydroxydecanoyl-CoA + NAD(+) = 3-oxodecanoyl-CoA + NADH + H(+) [RHEA:31187]
  (3S)-hydroxyhexadecanoyl-CoA = (2E)-hexadecenoyl-CoA + H2O [RHEA:31163]
Member. Genes: T265_07121 (A0A074ZE38), T265_13896 (A0A075AER2), X801_10208 (A0A1S8WHR7), X801_04724 (A0A1S8WY83)
  4,8-dimethylnonanoyl-CoA + (R)-carnitine = O-4,8-dimethylnonanoyl-(R)-carnitine + CoA [RHEA:44860]
Other members. Genes: T265_15446 (A0A074YYV0), T265_06035 (A0A074ZLX0)
